XMP biosynthesis via salvage pathway in Lentibacillus halodurans

Class: Purine metabolism. Proteins placed by automatic annotation (unreviewed entries).

Sub-pathway: XMP from xanthine
Step 1 of 1: xanthine phosphoribosyltransferase (EC 2.4.2.22). Genes: xpt (SAMN04488072_102238, A0A1I0W5Y2)
  XMP + diphosphate = xanthine + 5-phospho-alpha-D-ribose 1-diphosphate [RHEA:10800]
